detoxification of reactive carbonyls in chloroplasts

Organism: Boechera stricta
Source: BstrictaCyc enzyme list, placed on PMN pathways by enzyme name (computationally predicted pathway/genome database)

Steps:
1. acrolein + NADPH + H+ <=> allyl alcohol + NADP+ (EC 1.1.1.54; ALLYL-ALCOHOL-DEHYDROGENASE-RXN)
   enzyme: acrolein aldehyde reductase, encoded by Bostr.21794s0001, Bostr.11793s0005, Bostr.0568s0565, Bostr.23794s0299, Bostr.23794s0297
2. acrolein + NADPH + H+ => 1-propanal + NADP+ (EC 1.3.1; RXN-12281)
   enzyme: acrolein reductase, encoded by Bostr.12659s0219
3. H+ + methylglyoxal + NADPH => hydroxyacetone + NADP+ (EC 1.1.1.21; RXN0-4281)
   enzyme: methylglyoxal reductase, encoded by Bostr.2021s0061, Bostr.21794s0001, Bostr.2570s0159, Bostr.2570s0309, Bostr.2570s0311, Bostr.11793s0005, Bostr.0568s0565, Bostr.27895s0067, Bostr.23794s0299, Bostr.23794s0300, Bostr.23794s0297, Bostr.13404s0061, Bostr.26527s0387
4. (Z)-3-hexanal + NADPH + H+ => (Z)-hex-3-en-ol + NADP+ (EC 1.1.1; RXN-12300)
   enzyme: cis-3-hexenal reducatase, encoded by Bostr.2021s0061, Bostr.2570s0159, Bostr.2570s0309, Bostr.2570s0311, Bostr.13404s0061, Bostr.26527s0387
5. (E)-2-hexenal + NADPH + H+ => (E)-2-hexenol + NADP+ (EC 1.1.1.2; RXN-12299)
   enzyme: trans-2-hexenal reductase, encoded by Bostr.2021s0061, Bostr.21794s0001, Bostr.2570s0159, Bostr.2570s0309, Bostr.2570s0311, Bostr.11793s0005, Bostr.0568s0565, Bostr.27895s0067, Bostr.23794s0299, Bostr.23794s0297, Bostr.13404s0061, Bostr.26527s0387
6. (E)-2-pentenal + NADPH + H+ => (E)-2-pentenol + NADP+ (EC 1.1.1; RXN-12297)
   enzyme: trans-2-pentenal reductase, encoded by Bostr.2021s0061, Bostr.21794s0001, Bostr.2570s0159, Bostr.2570s0309, Bostr.2570s0311, Bostr.11793s0005, Bostr.0568s0565, Bostr.27895s0067, Bostr.23794s0299, Bostr.23794s0297, Bostr.13404s0061, Bostr.26527s0387
7. trans-4-hexen-3-one + NADPH + H+ => hexan-3-one + NADP+ (EC 1.3.1; RXN-12296)
   enzyme: trans-4-hexen-3-one reductase, encoded by Bostr.12659s0219
8. pent-1-en-3-one + NADPH + H+ => 1-pentan-3-one + NADP+ (EC 1.3.1; RXN-12295)
   enzyme: 1-penten-3-one reductase, encoded by Bostr.12659s0219
9. but-1-en-3-one + NADPH + H+ => butan-2-one + NADP+ (EC 1.3.1; RXN-12293)
   enzyme: but-1-en-3-one reductase, encoded by Bostr.12659s0219
10. (Z)-but-2-enal + NADPH + H+ => 1-butanal + NADP+ (EC 1.3.1; RXN-12292)
   enzyme: crotonaldehyde redutase, encoded by Bostr.12659s0219

Genes (14): Bostr.21794s0001, Bostr.11793s0005, Bostr.0568s0565, Bostr.23794s0299, Bostr.23794s0297, Bostr.12659s0219, Bostr.2021s0061, Bostr.2570s0159, Bostr.2570s0309, Bostr.2570s0311, Bostr.27895s0067, Bostr.23794s0300, Bostr.13404s0061, Bostr.26527s0387

Identifier: PWY-6786
Synonyms: detoxification of small reactive electrophile species in chloroplasts
Pathway class: Metabolic Clusters; Detoxification
Linked pathways: (Z)-3-hexanal -> lipid peroxidation; (E)-2-pentenal -> lipid peroxidation; pent-1-en-3-one -> lipid peroxidation; (E)-2-hexenal -> lipd peroxidation; trans-4-hexen-3-one -> lipid peroxidation; but-1-en-3-one -> lipid peroxidation; (Z)-but-2-enal -> lipid peroxidation; acrolein -> lipid peroxidation
Evidence in the reference record: author statement, experimental
References: PMID 21169366, 19616008

Summary (from the reference record of this pathway):
General Background Oxidative stress in plants often occurs in response to biotic and abiotic stresses. The reactive oxygen species that form under oxidative stress can damage numerous biomolecules, including proteins and lipids. The chloroplast, an organelle often subject to oxidative stress, contains a high proportion of linolenic and linoleic acids in its membrane. When these prevalent fatty acids undergo lipid peroxidation, a variety of short-chain carbonyls may be formed. A subset of these, α,β-unsaturated carbonyls, such as acrolein are known to cause damage to cells and tissues. In chloroplasts, this damage can threaten to disrupt to vital process of photosynthesis [PMID 18538576, 19578873, 12694595]. Therefore, several mechnisms for detoxifying these reactive carbonyl compounds are present in chloroplasts [PMID 21169366]. Glutathione-S-transferase (GST)-based modification of toxic compounds is one robust system that is supported by high levels of glutathione in the chloroplast. But, there is evidence that compounds such as acrolein reduce the rate of photosynthesis when glutathione needed for detoxification in not available to allow the function of several Calvin cycle enzymes [PMID 19578873]. The NADPH-dependent set of reactions depicted in this metabolic cluster provide another means for reducing the toxicity of reactive eletrophilic carbonyl compounds in the chloroplast [PMID 21169366, 19616008]. Similar pathways for detoxification are likely to exist in the mitochondria and cytosol, but, they will be carried out by a set of related enzymes present in those compartments [PMID 21169366]. About This Pathway Two different type of enzymatic activities that can be used to minimize the threat posed by reactive carbonyl compounds are shown in this metabolic cluster. AOR acts to reduce the the unsaturated bond on α,β-unsaturated carbonyls, leading to the production of saturated ketones and aldehydes. Although the action of this enzyme is important, it cannot detoxify the whole assortment of reactive carbonyl compounds on its own. First, it does not show strong activity against α,β-unsaturated carbonyls that have more than 5 carbons. Second, the saturated aldehydes produced by AOR can also be dangerous to the plant. Therefore, additional enzymes with over-lapping substrate specificities, namely, a chloroplastic aldo-keto reductase and chloroplastic aldehyde reductase contribute to the protection of this organelle by reducing the carbonyl groups on toxic compounds to yield the corresponding alcohols [PMID 21169366, 19616008].
